Glycine, serine, alanine, and threonine metabolism in Bacteroides uniformis ERR1204038
Subsystem of AGORA2 Bacteroides uniformis ERR1204038, a genome-scale metabolic model of Bacteroides uniformis ERR1204038, version 2.01. It holds 16 reactions and 18 genes.

reaction | equation | compartment | EC | gene rule | PMID
aspartate kinase, irreversible | L-aspartate + ATP => 4-Phospho-L-aspartate + ADP | cytosol | - | ERR1204038.contigs.RAST.CDS.1031 or ERR1204038.contigs.RAST.CDS.3797 or ERR1204038.contigs.RAST.CDS.4021 | -
aspartate-semialdehyde dehydrogenase | L-Aspartate 4-semialdehyde + NADP+ + phosphate <=> 4-Phospho-L-aspartate + H+ + NADPH | cytosol | 1.2.1.11 | ERR1204038.contigs.RAST.CDS.916 | -
Choline sulfate sulfohydrolase | Choline sulfate + H2O => Choline + H+ + sulfate | cytosol | 3.1.6.6 | ERR1204038.contigs.RAST.CDS.2357 | -
homoserine dehydrogenase (NADH) | L-homoserine + NAD+ <=> L-Aspartate 4-semialdehyde + H+ + NADH | cytosol | 1.1.1.3 | ERR1204038.contigs.RAST.CDS.3797 | -
homoserine dehydrogenase (NADPH) | L-homoserine + NADP+ <=> L-Aspartate 4-semialdehyde + H+ + NADPH | cytosol | 1.1.1.3 | ERR1204038.contigs.RAST.CDS.3797 | -
3-Phospho-D-glycerateNAD+ 2-oxidoreductase | 3-Phospho-D-glycerate + NAD+ <=> 3-phosphonatooxypyruvate(3-) + H+ + NADH | cytosol | 1.1.1.95 | ERR1204038.contigs.RAST.CDS.3561 or ERR1204038.contigs.RAST.CDS.751 | -
Phosphoserine Transaminase | 3-phosphonatooxypyruvate(3-) + L-glutamate => 2-Oxoglutarate + O-Phospho-L-serine | cytosol | 2.6.1.52 | ERR1204038.contigs.RAST.CDS.3562 | -
Phosphoserine Phosphatase (L-Serine) | H2O + O-Phospho-L-serine => phosphate + L-serine | cytosol | 3.1.3.3 | ERR1204038.contigs.RAST.CDS.3213 | -
Glycine Hydroxymethyltransferase, Reversible | L-serine + 5,6,7,8-Tetrahydrofolate <=> Glycine + H2O + 5,10-Methylenetetrahydrofolate | cytosol | 2.1.2.1 | ERR1204038.contigs.RAST.CDS.375 | -
glycine-cleavage complex | Glycine + H+ + Lipoylprotein => S-Aminomethyldihydrolipoylprotein + CO2 | cytosol | 1.4.4.2 | ERR1204038.contigs.RAST.CDS.3541 | -
glycine cleavage complex | S-Aminomethyldihydrolipoylprotein + 5,6,7,8-Tetrahydrofolate => Dihydrolipolprotein + 5,10-Methylenetetrahydrofolate + Ammonium | cytosol | 2.1.2.10 | ERR1204038.contigs.RAST.CDS.1345 and ERR1204038.contigs.RAST.CDS.1183 | -
glycine-cleavage complex | Dihydrolipolprotein + NAD+ => H+ + Lipoylprotein + NADH | cytosol | 1.8.1.4 | ERR1204038.contigs.RAST.CDS.2170 or (ERR1204038.contigs.RAST.CDS.1345 and ERR1204038.contigs.RAST.CDS.3541) or unknown genes and ERR1204038.contigs.RAST.CDS.1345) | -
glycine C-acetyltransferase | Acetyl-CoA + Glycine <=> L-2-amino-3-oxobutanoic acid + CoA | cytosol | 2.3.1.29 | ERR1204038.contigs.RAST.CDS.4018 | -
Threonine Aldolase | L-threonine <=> Acetaldehyde + Glycine | cytosol | 4.1.2.5 | ERR1204038.contigs.RAST.CDS.1794 | -
Threonine Synthase | H2O + O-phosphonato-L-homoserine(2-) => phosphate + L-threonine | cytosol | 4.2.3.1 | ERR1204038.contigs.RAST.CDS.3799 | -
L-threonine dehydrogenase | NAD+ + L-threonine => L-2-amino-3-oxobutanoic acid + H+ + NADH | cytosol | 1.1.1.103 | ERR1204038.contigs.RAST.CDS.4016 | -

Genes: ERR1204038.contigs.RAST.CDS.916, ERR1204038.contigs.RAST.CDS.1031, ERR1204038.contigs.RAST.CDS.3797, ERR1204038.contigs.RAST.CDS.4021, ERR1204038.contigs.RAST.CDS.2357, ERR1204038.contigs.RAST.CDS.3541, ERR1204038.contigs.RAST.CDS.1345, ERR1204038.contigs.RAST.CDS.1183, ERR1204038.contigs.RAST.CDS.2170, ERR1204038.contigs.RAST.CDS.375, ERR1204038.contigs.RAST.CDS.4018, ERR1204038.contigs.RAST.CDS.3561, ERR1204038.contigs.RAST.CDS.751, ERR1204038.contigs.RAST.CDS.3562, ERR1204038.contigs.RAST.CDS.3213, ERR1204038.contigs.RAST.CDS.1794, ERR1204038.contigs.RAST.CDS.4016, ERR1204038.contigs.RAST.CDS.3799